Pathway: Riboflavin metabolism - Bacillus subtilis subsp. subtilis 168
KEGG pathway bsu00740
Organism: Bacillus subtilis subsp. subtilis 168 (Prokaryotes > Bacteria > Bacilli > Bacillus)
Class: Metabolism > Metabolism of cofactors and vitamins

## Riboflavin biosynthesis, plants and bacteria, GTP => riboflavin/FMN/FAD (module M00125, complete in this genome)
(1) GTP => 2,5-Diamino-6-(5-phospho-D-ribosylamino)pyrimidin-4(3H)-one. GTP + 4 H2O <=> Formate + 2,5-Diamino-6-(5-phospho-D-ribosylamino)pyrimidin-4(3H)-one + 2 Orthophosphate (R00425, EC 3.5.4.25). Catalysed by 3,4-dihydroxy 2-butanone 4-phosphate synthase / GTP cyclohydrolase II: ribA (BSU23260).
(2) 2,5-Diamino-6-(5-phospho-D-ribosylamino)pyrimidin-4(3H)-one => 5-Amino-6-(5'-phosphoribosylamino)uracil. 2,5-Diamino-6-(5-phospho-D-ribosylamino)pyrimidin-4(3H)-one + H2O <=> 5-Amino-6-(5'-phosphoribosylamino)uracil + Ammonia (R03459, EC 3.5.4.26). Catalysed by diaminohydroxyphosphoribosylaminopyrimidine deaminase / 5-amino-6-(5-phosphoribosylamino)uracil reductase: ribD (BSU23280).
(3) 5-Amino-6-(5'-phosphoribosylamino)uracil => 5-Amino-6-(5'-phospho-D-ribitylamino)uracil. 5-Amino-6-(5'-phospho-D-ribitylamino)uracil + NADP+ <=> 5-Amino-6-(5'-phosphoribosylamino)uracil + NADPH + H+ (R03458, EC 1.1.1.193). Catalysed by diaminohydroxyphosphoribosylaminopyrimidine deaminase / 5-amino-6-(5-phosphoribosylamino)uracil reductase: ribD.
(4) 5-Amino-6-(5'-phospho-D-ribitylamino)uracil => 5-Amino-6-(1-D-ribitylamino)uracil. 5-Amino-6-(5'-phospho-D-ribitylamino)uracil + H2O <=> 5-Amino-6-(1-D-ribitylamino)uracil + Orthophosphate (R07280, EC 3.1.3.104). Catalysed by 5-amino-6-(5-phospho-D-ribitylamino)uracil phosphatase: ycsE (BSU04040), yitU (BSU11140), ywtE (BSU35850).
(5) New starting compound: D-Ribulose 5-phosphate => L-3,4-Dihydroxybutan-2-one 4-phosphate. D-Ribulose 5-phosphate <=> L-3,4-Dihydroxybutan-2-one 4-phosphate + Formate (R07281, EC 4.1.99.12). Catalysed by 3,4-dihydroxy 2-butanone 4-phosphate synthase / GTP cyclohydrolase II: ribA.
(6) 5-Amino-6-(1-D-ribitylamino)uracil + L-3,4-Dihydroxybutan-2-one 4-phosphate => 6,7-Dimethyl-8-(D-ribityl)lumazine. 5-Amino-6-(1-D-ribitylamino)uracil + L-3,4-Dihydroxybutan-2-one 4-phosphate <=> 6,7-Dimethyl-8-(D-ribityl)lumazine + 2 H2O + Orthophosphate (R04457, EC 2.5.1.78). Catalysed by 6,7-dimethyl-8-ribityllumazine synthase: ribH (BSU23250).
(7) 6,7-Dimethyl-8-(D-ribityl)lumazine => Riboflavin. 2 6,7-Dimethyl-8-(D-ribityl)lumazine <=> Riboflavin + 5-Amino-6-(1-D-ribitylamino)uracil (R00066, EC 2.5.1.9). Catalysed by riboflavin synthase: ribE (BSU23270).
(8) Riboflavin => FMN. ATP + Riboflavin <=> ADP + FMN (R00549, EC 2.7.1.26). Catalysed by riboflavin kinase: rbfK (BSU29300); riboflavin kinase / FMN adenylyltransferase: ribC (BSU16670).
(9) FMN => FAD. ATP + FMN <=> Diphosphate + FAD (R00161, EC 2.7.7.2). Catalysed by riboflavin kinase / FMN adenylyltransferase: ribC.

## Further reactions
- FMN => Reduced FMN. Reduced FMN + NAD+ <=> FMN + NADH + H+ (R05705, EC 1.5.1.39). Catalysed by FMN reductase [NAD(P)H]: ycnD (BSU03860).
- Dimethylallyl phosphate + Reduced FMN => Prenylated FMNH2. Dimethylallyl phosphate + Reduced FMN <=> Prenylated FMNH2 + Orthophosphate (R11225, EC 2.5.1.129). Catalysed by flavin prenyltransferase: yclB (BSU03630).
- FMN => Reduced FMN. Reduced FMN + NADP+ <=> FMN + NADPH + H+ (R05706, EC 1.5.1.38, 1.5.1.39). Catalysed by FMN reductase (NADPH): nfrA (BSU38110); FMN reductase [NAD(P)H]: ycnD.
- Dimethylallyl diphosphate => Dimethylallyl phosphate. Dimethylallyl diphosphate + H2O <=> Dimethylallyl phosphate + Orthophosphate (R12896, EC 3.6.1.-). Catalysed by ADP-ribose diphosphatase: nudF (BSU23610).
- Prenol => Dimethylallyl phosphate. Prenol + ATP <=> Dimethylallyl phosphate + ADP (R12897, EC 2.7.1.-). Catalysed by hydroxyethylthiazole kinase: thiM (BSU38300).

## Compounds on the reference map, across all species
FAD; GTP; FMN; D-Ribulose 5-phosphate; Dimethylallyl diphosphate; Riboflavin; Ribitol; Reduced riboflavin; 5-Amino-6-(5'-phosphoribosylamino)uracil; 2,5-Diamino-6-(5-phospho-D-ribosylamino)pyrimidin-4(3H)-one; FADH2; Prenol; Lumichrome; Reduced FMN; Dimethylbenzimidazole; 6,7-Dimethyl-8-(D-ribityl)lumazine; 5-Amino-6-(5'-phospho-D-ribitylamino)uracil; 5-Amino-6-(1-D-ribitylamino)uracil; 7-Hydroxy-6-methyl-8-ribityllumazine; L-3,4-Dihydroxybutan-2-one 4-phosphate; 2-Amino-5-formylamino-6-(5-phospho-D-ribosylamino)pyrimidin-4(3H)-one; 2,5-Diamino-6-(5-phospho-D-ribitylamino)pyrimidin-4(3H)-one; Dimethylallyl phosphate; Prenylated FMNH2

## Modules complete in this genome
- Riboflavin biosynthesis, plants and bacteria, GTP => riboflavin/FMN/FAD (M00125)

## Related pathways
- Pentose phosphate pathway; Pentose and glucuronate interconversions; Purine metabolism; Porphyrin metabolism; Terpenoid backbone biosynthesis

## References
- Vitreschak AG et al. Regulation of riboflavin biosynthesis and transport genes in bacteria by transcriptional and translational attenuation. Nucleic Acids Res 30:3141-51 (2002) doi:10.1093/nar/30.14.3141
- Fischer M et al. Biosynthesis of riboflavin: 6,7-dimethyl-8-ribityllumazine synthase of Schizosaccharomyces pombe. Eur J Biochem 269:519-26 (2002) doi:10.1046/j.0014-2956.2001.02674.x
- Haase I et al. Temperature-dependent presteady state kinetics of lumazine synthase from the hyperthermophilic eubacterium Aquifex aeolicus. J Biol Chem 278:37909-15 (2003) doi:10.1074/jbc.M303090200
- Fischer M et al. Structures and reaction mechanisms of riboflavin synthases of eubacterial and archaeal origin. Biochem Soc Trans 33:780-4 (2005) doi:10.1042/BST0330780
